Organism: Cucurbita moschata. Proteins placed by automatic annotation (unreviewed entries).

Sub-pathway: N(2)-acetyl-L-ornithine from L-glutamate
Step 1 of 4: amino-acid N-acetyltransferase (EC 2.3.1.1). Genes: LOC111453235 (A0A6J1GDN0), LOC111463325 (A0A6J1HES5)
  L-glutamate + acetyl-CoA = N-acetyl-L-glutamate + CoA + H(+) [RHEA:24292]
Step 1 of 4: amino-acid N-acetyltransferase (EC 2.3.1.1); glutamate N-acetyltransferase (EC 2.3.1.35). Genes: LOC111441793 (A0A6J1F2F8)
  L-glutamate + acetyl-CoA = N-acetyl-L-glutamate + CoA + H(+) [RHEA:24292]
  N(2)-acetyl-L-ornithine + L-glutamate = N-acetyl-L-glutamate + L-ornithine [RHEA:15349]
Step 3 of 4: N-acetyl-gamma-glutamyl-phosphate reductase (EC 1.2.1.38). Genes: LOC111451291 (A0A6J1G6V5)
  N-acetyl-L-glutamate 5-semialdehyde + phosphate + NADP(+) = N-acetyl-L-glutamyl 5-phosphate + NADPH + H(+) [RHEA:21588]
Step 4 of 4: acetylornithine transaminase (EC 2.6.1.11). Genes: LOC111456386 (A0A6J1GRJ8)
  N(2)-acetyl-L-ornithine + 2-oxoglutarate = N-acetyl-L-glutamate 5-semialdehyde + L-glutamate [RHEA:18049]

Not placed at a step:
Other members. Genes: LOC111429932 (A0A6J1E1I1), LOC111431281 (A0A6J1E7A9), LOC111441258 (A0A6J1F0P5), LOC111457148 (A0A6J1GSL4)

Pathway: L-arginine biosynthesis (amino-acid biosynthesis) in Cucurbita moschata.
